One subsystem of EMBL GEMs Kineosphaera limosa NBRC 100340, a genome-scale metabolic model of Kineosphaera limosa NBRC 100340: 51 reactions and 26 genes.
The model file names no subsystems; reactions are grouped by the subsystem or pathway that their identifiers have in BiGG, VMH, KEGG or MetaCyc, so a group may be only a fragment of its pathway.

reaction | equation | compartment | EC | gene rule | PMID
Acyl-CoA dehydrogenase (butanoyl-CoA) | Butanoyl-CoA + Flavin adenine dinucleotide oxidized ⇌ Crotonoyl-CoA + Flavin adenine dinucleotide reduced | cytosol | 1.3.99.3 | WP_006593130.1 or WP_006593136.1 or WP_006593137.1 or WP_006593652.1 | -
3-hydroxyacyl-CoA dehydratase (3-hydroxybutanoyl-CoA) | (S)-3-Hydroxybutanoyl-CoA ⇌ Crotonoyl-CoA + H2O | cytosol | 4.2.1.55 | WP_006591278.1 or WP_006592232.1 or WP_006593578.1 or WP_006593869.1 or WP_083875813.1 | -
Acyl-CoA dehydrogenase (hexanoyl-CoA) | Flavin adenine dinucleotide oxidized + Hexanoyl-CoA (n-C6:0CoA) ⇌ Flavin adenine dinucleotide reduced + Trans-Hex-2-enoyl-CoA | cytosol | 1.3.99.3 | WP_006593130.1 or WP_006593136.1 or WP_006593137.1 or WP_006593652.1 | -
3-hydroxyacyl-CoA dehydratase (3-hydroxyhexanoyl-CoA) | (S)-3-Hydroxyhexanoyl-CoA ⇌ H2O + Trans-Hex-2-enoyl-CoA | cytosol | 4.2.1.74 | WP_006591278.1 or WP_006592232.1 or WP_006593578.1 or WP_006593869.1 or WP_006594734.1 or WP_083875813.1 | -
Acyl-CoA dehydrogenase (octanoyl-CoA) | Flavin adenine dinucleotide oxidized + Octanoyl-CoA (n-C8:0CoA) ⇌ Flavin adenine dinucleotide reduced + Trans-Oct-2-enoyl-CoA | cytosol | 1.3.99.3 | WP_006593130.1 or WP_006593136.1 or WP_006593137.1 or WP_006593652.1 | -
3-hydroxyacyl-CoA dehydratase (3-hydroxyoctanoyl-CoA) | (S)-3-Hydroxyoctanoyl-CoA ⇌ H2O + Trans-Oct-2-enoyl-CoA | cytosol | 4.2.1.74 | WP_006591278.1 or WP_006592232.1 or WP_006593578.1 or WP_006593869.1 or WP_006594734.1 or WP_083875813.1 | -
Acyl-CoA dehydrogenase (dodecanoyl-CoA) | Dodecanoyl-CoA (n-C12:0CoA) + Flavin adenine dinucleotide oxidized → Trans-Dodec-2-enoyl-CoA + Flavin adenine dinucleotide reduced | cytosol | 1.3.99.3 | WP_006593130.1 or WP_006593136.1 or WP_006593137.1 or WP_006593652.1 | -
3-hydroxyacyl-CoA dehydratase (3-hydroxydodecanoyl-CoA) | (S)-3-Hydroxydodecanoyl-CoA ⇌ Trans-Dodec-2-enoyl-CoA + H2O | cytosol | 4.2.1.74 | WP_006591278.1 or WP_006592232.1 or WP_006593578.1 or WP_006593869.1 or WP_083875813.1 | -
Acyl-CoA dehydrogenase (tetradecanoyl-CoA) | Flavin adenine dinucleotide oxidized + Tetradecanoyl-CoA (n-C14:0CoA) ⇌ Flavin adenine dinucleotide reduced + Trans-Tetradec-2-enoyl-CoA | cytosol | 1.3.99.3 | WP_006593130.1 or WP_006593136.1 or WP_006593137.1 or WP_006593652.1 | -
3-cis-2-trans-enoyl-CoA isomerase | Tetradecenoyl-CoA (n-C14:1CoA) ⇌ Trans-Tetradec-2-enoyl-CoA | cytosol | 5.3.3.8 | WP_006591278.1 or WP_006592232.1 or WP_006593578.1 or WP_006593869.1 or WP_085955981.1 | -
3-hydroxyacyl-CoA dehydratase (3-hydroxytetradecanoyl-CoA) | (S)-3-Hydroxytetradecanoyl-CoA ⇌ H2O + Trans-Tetradec-2-enoyl-CoA | cytosol | 4.2.1.74 | WP_006591278.1 or WP_006592232.1 or WP_006593578.1 or WP_006593869.1 or WP_006594734.1 or WP_083875813.1 | -
Acyl-CoA dehydrogenase (octadecanoyl-CoA) | Flavin adenine dinucleotide oxidized + Stearoyl-CoA (n-C18:0CoA) ⇌ Flavin adenine dinucleotide reduced + Trans-Octadec-2-enoyl-CoA | cytosol | - | WP_006593130.1 or WP_006593136.1 or WP_006593137.1 or WP_006593652.1 | -
3-cis-2-trans-enoyl-CoA isomerase | Octadecenoyl-CoA (n-C18:1CoA) ⇌ Trans-Octadec-2-enoyl-CoA | cytosol | 5.3.3.8 | WP_006591278.1 or WP_006592232.1 or WP_006593578.1 or WP_006593869.1 or WP_085955981.1 | -
3-hydroxyacyl-CoA dehydratase (3-hydroxyoctadecanoyl-CoA) | (S)-3-Hydroxyoctadecanoyl-CoA ⇌ H2O + Trans-Octadec-2-enoyl-CoA | cytosol | 4.2.1.134 | WP_006591278.1 or WP_006592232.1 or WP_006593578.1 or WP_006593869.1 | -
3-cis-2-trans-enoyl-CoA isomerase | Hexadecenoyl-CoA (n-C16:1CoA) ⇌ Trans-Hexadec-2-enoyl-CoA | cytosol | 5.3.3.8 | WP_006591278.1 or WP_006592232.1 or WP_006593578.1 or WP_006593869.1 or WP_085955981.1 | -
Acyl-CoA dehydrogenase (hexadecanoyl-CoA) | Flavin adenine dinucleotide oxidized + Palmitoyl-CoA (n-C16:0CoA) ⇌ Flavin adenine dinucleotide reduced + Trans-Hexadec-2-enoyl-CoA | cytosol | 1.3.99.3 | WP_006593130.1 or WP_006593136.1 or WP_006593137.1 or WP_006593652.1 | -
3-hydroxyacyl-CoA dehydratase (3-hydroxyhexadecanoyl-CoA) | (S)-3-Hydroxyhexadecanoyl-CoA ⇌ H2O + Trans-Hexadec-2-enoyl-CoA | cytosol | 4.2.1.74 | WP_006591278.1 or WP_006592232.1 or WP_006593578.1 or WP_006593869.1 or WP_006594734.1 or WP_083875813.1 | -
Acetyl-CoA C-acetyltransferase | 2 Acetyl-CoA ⇌ Acetoacetyl-CoA + Coenzyme A | cytosol | 2.3.1.9 | WP_006590610.1 or WP_006590696.1 or WP_006591794.1 or WP_006592213.1 or WP_006594635.1 | -
3-hydroxyacyl-CoA dehydrogenase (acetoacetyl-CoA) | Acetoacetyl-CoA + H+ + Nicotinamide adenine dinucleotide - reduced ⇌ (S)-3-Hydroxybutanoyl-CoA + Nicotinamide adenine dinucleotide | cytosol | 1.1.1.35 | WP_006591278.1 or WP_006592207.1 | -
3-hydroxyacyl-CoA dehydrogenase (acetoacetyl-CoA) | (S)-3-Hydroxybutanoyl-CoA + Nicotinamide adenine dinucleotide → Acetoacetyl-CoA + H+ + Nicotinamide adenine dinucleotide - reduced | cytosol | 1.1.1.35 | WP_006591278.1 or WP_006594342.1 or WP_085955981.1 | -
3-ketoacyl-CoA thiolase | Acetoacetyl-CoA + Coenzyme A → 2 Acetyl-CoA | cytosol | 2.3.1.9 | WP_006590610.1 | -
Acetyl-CoA C-acyltransferase (butanoyl-CoA) (r) | Acetyl-CoA + Butanoyl-CoA ⇌ 3-Oxohexanoyl-CoA + Coenzyme A | cytosol | 2.3.1.9 | WP_006590610.1 or WP_006590696.1 or WP_006593140.1 or WP_006594635.1 | -
3-hydroxyacyl-CoA dehydrogenase (3-oxohexanoyl-CoA) | 3-Oxohexanoyl-CoA + H+ + Nicotinamide adenine dinucleotide - reduced ⇌ (S)-3-Hydroxyhexanoyl-CoA + Nicotinamide adenine dinucleotide | cytosol | 1.1.1.35 | WP_006591278.1 or WP_006592207.1 | -
3-hydroxyacyl-CoA dehydrogenase (3-oxohexanoyl-CoA) | (S)-3-Hydroxyhexanoyl-CoA + Nicotinamide adenine dinucleotide → 3-Oxohexanoyl-CoA + H+ + Nicotinamide adenine dinucleotide - reduced | cytosol | 1.1.1.35 | WP_006591278.1 or WP_006594342.1 or WP_085955981.1 | -
Acetyl-CoA C-acyltransferase (hexanoyl-CoA) (r) | Acetyl-CoA + Hexanoyl-CoA (n-C6:0CoA) ⇌ 3-Oxooctanoyl-CoA + Coenzyme A | cytosol | 2.3.1.9 | WP_006590610.1 or WP_006590696.1 or WP_006593140.1 or WP_006594635.1 | -
3-hydroxyacyl-CoA dehydrogenase (3-oxooctanoyl-CoA) | 3-Oxooctanoyl-CoA + H+ + Nicotinamide adenine dinucleotide - reduced ⇌ (S)-3-Hydroxyoctanoyl-CoA + Nicotinamide adenine dinucleotide | cytosol | 1.1.1.35 | WP_006591278.1 or WP_006592207.1 | -
3-hydroxyacyl-CoA dehydrogenase (3-oxooctanoyl-CoA) | (S)-3-Hydroxyoctanoyl-CoA + Nicotinamide adenine dinucleotide → 3-Oxooctanoyl-CoA + H+ + Nicotinamide adenine dinucleotide - reduced | cytosol | 1.1.1.35 | WP_006591278.1 or WP_006594342.1 or WP_085955981.1 | -
Acetyl-CoA C-acyltransferase (octanoyl-CoA) (r) | Acetyl-CoA + Octanoyl-CoA (n-C8:0CoA) ⇌ 3-Oxodecanoyl-CoA + Coenzyme A | cytosol | 2.3.1.9 | WP_006590610.1 or WP_006590696.1 or WP_006593140.1 or WP_006594635.1 | -
3-hydroxyacyl-CoA dehydrogenase (3-oxodecanoyl-CoA) | 3-Oxodecanoyl-CoA + H+ + Nicotinamide adenine dinucleotide - reduced ⇌ (S)-3-Hydroxydecanoyl-CoA + Nicotinamide adenine dinucleotide | cytosol | 1.1.1.35 | WP_006591278.1 or WP_006592207.1 | -
3-hydroxyacyl-CoA dehydratase (3-hydroxydecanoyl-CoA) | (S)-3-Hydroxydecanoyl-CoA ⇌ Trans-Dec-2-enoyl-CoA + H2O | cytosol | 4.2.1.74 | WP_006591278.1 or WP_006592232.1 or WP_006593578.1 or WP_006593869.1 or WP_006594734.1 or WP_083875813.1 | -
Acyl-CoA dehydrogenase (decanoyl-CoA) | Decanoyl-CoA (n-C10:0CoA) + Flavin adenine dinucleotide oxidized ⇌ Trans-Dec-2-enoyl-CoA + Flavin adenine dinucleotide reduced | cytosol | 1.3.99.3 | WP_006593130.1 or WP_006593136.1 or WP_006593137.1 or WP_006593652.1 | -
3-hydroxyacyl-CoA dehydrogenase (3-oxodecanoyl-CoA) | (S)-3-Hydroxydecanoyl-CoA + Nicotinamide adenine dinucleotide → 3-Oxodecanoyl-CoA + H+ + Nicotinamide adenine dinucleotide - reduced | cytosol | 1.1.1.35 | WP_006591278.1 or WP_006594342.1 or WP_085955981.1 | -
Acetyl-CoA C-acyltransferase (dodecanoyl-CoA) (r) | Acetyl-CoA + Dodecanoyl-CoA (n-C12:0CoA) ⇌ 3-Oxotetradecanoyl-CoA + Coenzyme A | cytosol | 2.3.1.9 | WP_006590610.1 or WP_006590696.1 or WP_006594635.1 | -
3-hydroxyacyl-CoA dehydrogenase (3-oxotetradecanoyl-CoA) | 3-Oxotetradecanoyl-CoA + H+ + Nicotinamide adenine dinucleotide - reduced ⇌ (S)-3-Hydroxytetradecanoyl-CoA + Nicotinamide adenine dinucleotide | cytosol | 1.1.1.35 | WP_006591278.1 or WP_006592207.1 | -
3-hydroxyacyl-CoA dehydrogenase (3-oxotetradecanoyl-CoA) | (S)-3-Hydroxytetradecanoyl-CoA + Nicotinamide adenine dinucleotide → 3-Oxotetradecanoyl-CoA + H+ + Nicotinamide adenine dinucleotide - reduced | cytosol | 1.1.1.35 | WP_006591278.1 or WP_006594342.1 or WP_085955981.1 | -
Acetyl-CoA C-acyltransferase (tetradecanoyl-CoA) (r) | Acetyl-CoA + Tetradecanoyl-CoA (n-C14:0CoA) ⇌ 3-Oxohexadecanoyl-CoA + Coenzyme A | cytosol | 2.3.1.9 | WP_006590610.1 or WP_006590696.1 or WP_006593140.1 or WP_006594635.1 | -
3-hydroxyacyl-CoA dehydrogenase (3-oxohexadecanoyl-CoA) | 3-Oxohexadecanoyl-CoA + H+ + Nicotinamide adenine dinucleotide - reduced ⇌ (S)-3-Hydroxyhexadecanoyl-CoA + Nicotinamide adenine dinucleotide | cytosol | 1.1.1.35 | WP_006591278.1 or WP_006592207.1 | -
3-hydroxyacyl-CoA dehydrogenase (3-oxohexadecanoyl-CoA) | (S)-3-Hydroxyhexadecanoyl-CoA + Nicotinamide adenine dinucleotide → 3-Oxohexadecanoyl-CoA + H+ + Nicotinamide adenine dinucleotide - reduced | cytosol | 1.1.1.35 | WP_006591278.1 or WP_006594342.1 or WP_085955981.1 | -
Acetyl-CoA acyltransferase (hexadecanoyl-CoA), (r) | 3-Oxooctadecanoyl-CoA + Coenzyme A ⇌ Acetyl-CoA + Palmitoyl-CoA (n-C16:0CoA) | cytosol | - | WP_006590610.1 or WP_006594635.1 | -
Acetyl-CoA carboxylase | Acetyl-CoA + ATP + Bicarbonate → ADP + H+ + Malonyl-CoA + Phosphate | cytosol | 6.4.1.2 | WP_006593720.1 and WP_083876210.1 | -
Malonyl-CoA-ACP transacylase | Acyl carrier protein + Malonyl-CoA ⇌ Coenzyme A + Malonyl-[acyl-carrier protein] | cytosol | 2.3.1.86 | WP_006591655.1 | -
Beta-ketoacyl-ACP synthase | Acetyl-ACP + H+ + Malonyl-[acyl-carrier protein] → Acyl carrier protein + Acetoacetyl-ACP + CO2 | cytosol | 2.3.1.86 | WP_006591658.1 | -
Acetyl-CoA ACP transacylase | Acyl carrier protein + Acetyl-CoA ⇌ Acetyl-ACP + Coenzyme A | cytosol | 2.3.1.86 | WP_006592558.1 or (WP_006591657.1 and WP_006592558.1) | -
Beta-ketoacyl-ACP synthase (2) | Acetyl-CoA + H+ + Malonyl-[acyl-carrier protein] → Acetoacetyl-ACP + CO2 + Coenzyme A | cytosol | 2.3.1.180 | WP_006592558.1 | -
3-hydroxy-myristoyl-ACP synthesis | Dodecanoyl-ACP (n-C12:0ACP) + 2 H+ + Malonyl-[acyl-carrier protein] + Nicotinamide adenine dinucleotide phosphate - reduced → (R)-3-Hydroxytetradecanoyl-[acyl-carrier protein] + Acyl carrier protein + CO2 + Nicotinamide adenine dinucleotide phosphate | cytosol | - | WP_006591658.1 and WP_006593209.1 | -
Malonyl-ACP decarboxylase | H+ + Malonyl-[acyl-carrier protein] → Acetyl-ACP + CO2 | cytosol | 4.1.1.87 | WP_006591658.1 | -
Acetyl-CoA C-acyltransferase (decanoyl-CoA) (r) | 3-Oxododecanoyl-CoA + Coenzyme A → Acetyl-CoA + Decanoyl-CoA (n-C10:0CoA) | cytosol | 2.3.1.9 | WP_006590610.1 or WP_006590696.1 or WP_006594635.1 | -
3-hydroxyacyl-CoA dehydrogenase (3-oxododecanoyl-CoA) | 3-Oxododecanoyl-CoA + H+ + Nicotinamide adenine dinucleotide - reduced ⇌ (S)-3-Hydroxydodecanoyl-CoA + Nicotinamide adenine dinucleotide | cytosol | 1.1.1.35 | WP_006591278.1 or WP_006592207.1 | -
3-hydroxyacyl-CoA dehydrogenase (3-oxododecanoyl-CoA) | (S)-3-Hydroxydodecanoyl-CoA + Nicotinamide adenine dinucleotide → 3-Oxododecanoyl-CoA + H+ + Nicotinamide adenine dinucleotide - reduced | cytosol | 1.1.1.35 | WP_006591278.1 or WP_006594342.1 or WP_085955981.1 | -
3-hydroxyacyl-CoA dehydrogenase (3-oxooctadecanoyl-CoA), peroxisomal | 3-Oxooctadecanoyl-CoA + H+ + Nicotinamide adenine dinucleotide - reduced ⇌ (S)-3-Hydroxyoctadecanoyl-CoA + Nicotinamide adenine dinucleotide | cytosol | 1.1.1.35 | WP_006591278.1 or WP_006592207.1 | -
3-hydroxyacyl-CoA dehydrogenase (3-oxooctadecanoyl-CoA) | (S)-3-Hydroxyoctadecanoyl-CoA + Nicotinamide adenine dinucleotide → 3-Oxooctadecanoyl-CoA + H+ + Nicotinamide adenine dinucleotide - reduced | cytosol | 1.1.1.35 | WP_006591278.1 or WP_085955981.1 | -

Subsystem: Membrane Lipid Metabolism